Pathway: Citrate cycle (TCA cycle) - Panacibacter ginsenosidivorans
KEGG pathway pgin00020
Organism: Panacibacter ginsenosidivorans (Prokaryotes > Bacteria > Bacteroidota > Panacibacter)
The steps and any description are KEGG's general ones. This genome's genes are matched to them by orthology.
Class: Metabolism > Carbohydrate metabolism

The citrate cycle (TCA cycle, Krebs cycle) is an important aerobic pathway for the final steps of the oxidation of carbohydrates and fatty acids. The cycle starts with acetyl-CoA, the activated form of acetate, derived from glycolysis and pyruvate oxidation for carbohydrates and from beta oxidation of fatty acids. The two-carbon acetyl group in acetyl-CoA is transferred to the four-carbon compound of oxaloacetate to form the six-carbon compound of citrate. In a series of reactions two carbons in citrate are oxidized to CO2 and the reaction pathway supplies NADH for use in the oxidative phosphorylation and other metabolic processes. The pathway also supplies important precursor metabolites including 2-oxoglutarate. At the end of the cycle the remaining four-carbon part is transformed back to oxaloacetate. According to the genome sequence data, many organisms seem to lack genes for the full cycle, but contain genes for specific segments.

Citrate cycle (TCA cycle, Krebs cycle) (module M00009, complete in this genome):
1. Acetyl-CoA + Oxaloacetate <=> Citrate. Citrate + CoA <=> Acetyl-CoA + H2O + Oxaloacetate (R00351, EC 2.3.3.1). Catalysed by citrate synthase: FRZ67_08080.
2. Citrate <=> Isocitrate. Citrate <=> cis-Aconitate + H2O (R01325, EC 4.2.1.3). Catalysed by aconitate hydratase A / 2-methylisocitrate dehydratase: FRZ67_16730. Then: Isocitrate <=> cis-Aconitate + H2O (R01900, EC 4.2.1.3). Catalysed by aconitate hydratase A / 2-methylisocitrate dehydratase: FRZ67_16730. Alternatively: Citrate <=> Isocitrate (R01324, EC 4.2.1.3). Catalysed by aconitate hydratase A / 2-methylisocitrate dehydratase: FRZ67_16730.
3. Isocitrate => 2-Oxoglutarate. Isocitrate + NADP+ <=> Oxalosuccinate + NADPH + H+ (R01899, EC 1.1.1.42). Catalysed by isocitrate dehydrogenase: FRZ67_06140, FRZ67_08130, FRZ67_13445. Then: Oxalosuccinate <=> 2-Oxoglutarate + CO2 (R00268, EC 1.1.1.42). Catalysed by isocitrate dehydrogenase: FRZ67_06140, FRZ67_08130, FRZ67_13445. Alternatively: Isocitrate + NADP+ <=> 2-Oxoglutarate + CO2 + NADPH + H+ (R00267, EC 1.1.1.42). Catalysed by isocitrate dehydrogenase: FRZ67_06140, FRZ67_08130, FRZ67_13445.
4. 2-Oxoglutarate + Enzyme N6-(lipoyl)lysine => [Dihydrolipoyllysine-residue succinyltransferase] S-succinyldihydrolipoyllysine. 2-Oxoglutarate + Thiamin diphosphate <=> 3-Carboxy-1-hydroxypropyl-ThPP + CO2 (R00621, EC 1.2.4.2). Catalysed by 2-oxoglutarate dehydrogenase E1 component: FRZ67_21770. Then: 3-Carboxy-1-hydroxypropyl-ThPP + Enzyme N6-(lipoyl)lysine <=> [Dihydrolipoyllysine-residue succinyltransferase] S-succinyldihydrolipoyllysine + Thiamin diphosphate (R03316, EC 1.2.4.2). Catalysed by 2-oxoglutarate dehydrogenase E1 component: FRZ67_21770. Alternatively: 2-Oxoglutarate + Enzyme N6-(lipoyl)lysine <=> [Dihydrolipoyllysine-residue succinyltransferase] S-succinyldihydrolipoyllysine + CO2 (R01700, EC 1.2.4.2). Catalysed by 2-oxoglutarate dehydrogenase E1 component: FRZ67_21770.
5. [Dihydrolipoyllysine-residue succinyltransferase] S-succinyldihydrolipoyllysine <=> Succinyl-CoA + Enzyme N6-(dihydrolipoyl)lysine. Succinyl-CoA + Enzyme N6-(dihydrolipoyl)lysine <=> CoA + [Dihydrolipoyllysine-residue succinyltransferase] S-succinyldihydrolipoyllysine (R02570, EC 2.3.1.61). Catalysed by 2-oxoglutarate dehydrogenase E2 component (dihydrolipoamide succinyltransferase): FRZ67_22670, odhB (FRZ67_15640).
6. Enzyme N6-(dihydrolipoyl)lysine <=> Enzyme N6-(lipoyl)lysine. Enzyme N6-(dihydrolipoyl)lysine + NAD+ <=> Enzyme N6-(lipoyl)lysine + NADH + H+ (R07618, EC 1.8.1.4). Catalysed by dihydrolipoyl dehydrogenase: lpdA (FRZ67_02275).
- Alternative to steps 4-5: 2-Oxoglutarate <=> Succinyl-CoA. 2 Reduced ferredoxin + Succinyl-CoA + CO2 + 2 H+ <=> 2 Oxidized ferredoxin + 2-Oxoglutarate + CoA (R01197, EC 1.2.7.11, 1.2.7.3). Catalysed by 2-oxoglutarate/2-oxoacid ferredoxin oxidoreductase subunit alpha: FRZ67_14830; 2-oxoglutarate/2-oxoacid ferredoxin oxidoreductase subunit beta: FRZ67_09645.
7. Succinyl-CoA <=> Succinate. ATP + Succinate + CoA <=> ADP + Orthophosphate + Succinyl-CoA (R00405, EC 6.2.1.5). Catalysed by succinyl-CoA synthetase alpha subunit: sucD (FRZ67_06375); succinyl-CoA synthetase beta subunit: sucC (FRZ67_21125).
8. Succinate <=> Fumarate. Quinone + Succinate <=> Hydroquinone + Fumarate (R02164, EC 1.3.5.1). Catalysed by succinate dehydrogenase flavoprotein subunit: FRZ67_21200; succinate dehydrogenase iron-sulfur subunit: FRZ67_21205; succinate dehydrogenase cytochrome b subunit: FRZ67_21195.
9. Fumarate <=> (S)-Malate. (S)-Malate <=> Fumarate + H2O (R01082, EC 4.2.1.2). Catalysed by fumarate hydratase, class II: fumC (FRZ67_08250).
10. (S)-Malate <=> Oxaloacetate. (S)-Malate + NAD+ <=> Oxaloacetate + NADH + H+ (R00342, EC 1.1.1.37). Catalysed by malate dehydrogenase: mdh (FRZ67_08240).

Pyruvate oxidation, pyruvate => acetyl-CoA (module M00307, complete in this genome):
1. Pyruvate + Thiamin diphosphate => 2-(alpha-Hydroxyethyl)thiamine diphosphate. Pyruvate + Thiamin diphosphate <=> 2-(alpha-Hydroxyethyl)thiamine diphosphate + CO2 (R00014, EC 1.2.4.1). Catalysed by pyruvate dehydrogenase E1 component subunit alpha: pdhA (FRZ67_00735), pdhA (FRZ67_02645); pyruvate dehydrogenase E1 component subunit beta: FRZ67_02665, FRZ67_16675.
2. 2-(alpha-Hydroxyethyl)thiamine diphosphate + Enzyme N6-(lipoyl)lysine <=> [Dihydrolipoyllysine-residue acetyltransferase] S-acetyldihydrolipoyllysine + Thiamin diphosphate (R03270, EC 1.2.4.1). Catalysed by pyruvate dehydrogenase E1 component subunit alpha: pdhA; pyruvate dehydrogenase E1 component subunit beta: FRZ67_02665, FRZ67_16675.
3. [Dihydrolipoyllysine-residue acetyltransferase] S-acetyldihydrolipoyllysine <=> Acetyl-CoA + Enzyme N6-(dihydrolipoyl)lysine. Acetyl-CoA + Enzyme N6-(dihydrolipoyl)lysine <=> CoA + [Dihydrolipoyllysine-residue acetyltransferase] S-acetyldihydrolipoyllysine (R02569, EC 2.3.1.12). Catalysed by pyruvate dehydrogenase E2 component (dihydrolipoyllysine-residue acetyltransferase): FRZ67_02670, FRZ67_11915.
- Alternative to steps 1-3: Pyruvate => Acetyl-CoA. Pyruvate + CoA + NAD+ <=> Acetyl-CoA + CO2 + NADH + H+ (R00209, EC 1.2.1.104). Catalysed by pyruvate dehydrogenase E1 component subunit alpha: pdhA; pyruvate dehydrogenase E1 component subunit beta: FRZ67_02665, FRZ67_16675; dihydrolipoyl dehydrogenase: lpdA; pyruvate dehydrogenase E2 component (dihydrolipoyllysine-residue acetyltransferase): FRZ67_02670, FRZ67_11915. Alternatively: 2 Reduced ferredoxin + Acetyl-CoA + CO2 + 2 H+ <=> 2 Oxidized ferredoxin + Pyruvate + CoA (R01196, EC 1.2.7.11). Catalysed by 2-oxoglutarate/2-oxoacid ferredoxin oxidoreductase subunit alpha: FRZ67_14830; 2-oxoglutarate/2-oxoacid ferredoxin oxidoreductase subunit beta: FRZ67_09645.
4. Enzyme N6-(dihydrolipoyl)lysine <=> Enzyme N6-(lipoyl)lysine. Reaction R07618 (lpdA), as in step 6 of module M00009.

Further reactions:
- Oxaloacetate => Phosphoenolpyruvate. ATP + Oxaloacetate <=> ADP + Phosphoenolpyruvate + CO2 (R00341, EC 4.1.1.49). Catalysed by phosphoenolpyruvate carboxykinase (ATP): pckA (FRZ67_21585).

Modules complete in this genome:
- Citrate cycle, first carbon oxidation, oxaloacetate => 2-oxoglutarate (M00010)
- Citrate cycle, second carbon oxidation, 2-oxoglutarate => oxaloacetate (M00011)
- Gluconeogenesis, oxaloacetate => fructose-6P (M00003)
- Citrate cycle (TCA cycle, Krebs cycle) (M00009)
- Pyruvate oxidation, pyruvate => acetyl-CoA (M00307)
